Archaeosine-tRNA biosynthesis in Methanosarcina spelaei

Class: tRNA modification. Proteins placed by automatic annotation (unreviewed entries).

Member: tRNA-guanine(15) transglycosylase (EC 2.4.2.48). Genes: tgtA (ASJ81_13530, A0A2A2HM48)
  guanosine(15) in tRNA + 7-cyano-7-carbaguanine = 7-cyano-7-carbaguanosine(15) in tRNA + guanine [RHEA:43164]
Other members. Genes: ASJ81_06095 (A0A2A2HTJ2)
